Glycolysis in Kluyvera cryocrescens

Class: Carbohydrate degradation. Proteins placed by automatic annotation (unreviewed entries).

Sub-pathway: D-glyceraldehyde 3-phosphate and glycerone phosphate from D-glucose
Step 2 of 4: glucose-6-phosphate isomerase (EC 5.3.1.9). Genes: pgi_2 (NCTC12993_04223, A0A485B7J3)
  alpha-D-glucose 6-phosphate = beta-D-fructose 6-phosphate [RHEA:11816]
Step 3 of 4: 6-phosphofructokinase (EC 2.7.1.11). Genes: pfkA_1 (NCTC12993_03895, A0A485B724)
  beta-D-fructose 6-phosphate + ATP = beta-D-fructose 1,6-bisphosphate + ADP + H(+) [RHEA:16109]
Step 4 of 4: fructose-bisphosphate aldolase (EC 4.1.2.13). Genes: fbaA (NCTC12993_02357, A0A485AMP9)
  beta-D-fructose 1,6-bisphosphate = D-glyceraldehyde 3-phosphate + dihydroxyacetone phosphate [RHEA:14729]

Sub-pathway: D-glyceraldehyde 3-phosphate from glycerone phosphate
Step 1 of 1: triose-phosphate isomerase (EC 5.3.1.1). Genes: tpiA (NCTC12993_01882, A0A485AJZ7)
  D-glyceraldehyde 3-phosphate = dihydroxyacetone phosphate [RHEA:18585]

Sub-pathway: pyruvate from D-glyceraldehyde 3-phosphate
Step 3 of 5: phosphoglycerate mutase (2,3-diphosphoglycerate-dependent) (EC 5.4.2.11); phosphoglycerate mutase (2,3-diphosphoglycerate-independent) (EC 5.4.2.12). Genes: gpmA (NCTC12993_06706, A0A2X3E8K2), cobC_1 (NCTC12993_04570, A0A2X3EKZ9), gpmI (NCTC12993_01953, A0A485AQR1)
  (2R)-2-phosphoglycerate = (2R)-3-phosphoglycerate [RHEA:15901]
Step 5 of 5: pyruvate kinase (EC 2.7.1.40). Genes: pykA_2 (NCTC12993_00342, A0A485A3M6)
  pyruvate + ATP = phosphoenolpyruvate + ADP + H(+) [RHEA:18157]

Not placed at a step:
Other members. Genes: pykA_1 (NCTC12993_00341, A0A485A5H7), eno (NCTC12993_02620, A0A485B3Y4), pfkA_3 (NCTC12993_03897, A0A485BH18)
